Nucleotide interconversion in Aeromonas bestiarum
Subsystem of Aeromonas_bestiarum_S9_bc9_testmultiplegenomes (TheMEMOLab/SalmonMicrobialGenomeAtlas_SMGA), a genome-scale metabolic model of Aeromonas bestiarum. It holds 88 reactions and 59 genes.

1. 2,3-Cyclic UMP 3-nucleotidohydrolase (23PDE2)
   2,3-cyclic UMP(1-) + H2O -> 3-UMP(2-) + H+  (cytosol)
   Genes: Aeromonas_bestiarum_S9_bc9__testmultiplegenomes.RAST.CDS.3132

2. 2,3-Cyclic CMP 3-nucleotidohydrolase (23PDE4)
   2,3-Cyclic CMP + H2O -> 3-cmp + H+  (cytosol)
   Genes: Aeromonas_bestiarum_S9_bc9__testmultiplegenomes.RAST.CDS.3132

3. 2,3-Cyclic AMP 3-nucleotidohydrolase (23PDE7)
   2,3-Cyclic AMP + H2O -> 3-AMP(2-) + H+  (cytosol)
   Genes: Aeromonas_bestiarum_S9_bc9__testmultiplegenomes.RAST.CDS.3132

4. 2,3-Cyclic GMP 3-nucleotidohydrolase (23PDE9)
   2,3-Cyclic GMP + H2O -> 3-GMP + H+  (cytosol)
   Genes: Aeromonas_bestiarum_S9_bc9__testmultiplegenomes.RAST.CDS.3132

5. Adenylate Kinase (ADK1), EC 2.7.4.3
   AMP + ATP <-> 2 ADP  (cytosol)
   Genes: Aeromonas_bestiarum_S9_bc9__testmultiplegenomes.RAST.CDS.1638

6. Adenylate Cyclase (ADNCYC), EC 4.6.1.1
   ATP -> 3,5-cyclic AMP(1-) + Diphosphate  (cytosol)
   Genes: Aeromonas_bestiarum_S9_bc9__testmultiplegenomes.RAST.CDS.1208 or Aeromonas_bestiarum_S9_bc9__testmultiplegenomes.RAST.CDS.3229

7. 3, 5-Cyclic-Nucleotide Phosphodiesterase (PDE1), EC 3.1.4.17, 3.1.4.53
   3,5-cyclic AMP(1-) + H2O -> AMP + H+  (cytosol)
   Genes: Aeromonas_bestiarum_S9_bc9__testmultiplegenomes.RAST.CDS.4225

8. ADPribose Diphosphatase (ADPRDP), EC 3.6.1.13
   ADPribose + H2O -> AMP + 2 H+ + alpha-D-Ribose 5-phosphate  (cytosol)
   Genes: Aeromonas_bestiarum_S9_bc9__testmultiplegenomes.RAST.CDS.4223

9. Ap4A hydrolase (AP4AH), EC 3.6.1.41
   P(1),P(4)-bis(5-adenosyl) tetraphosphate(4-) + H2O -> 2 ADP + 2 H+  (cytosol)
   Genes: Aeromonas_bestiarum_S9_bc9__testmultiplegenomes.RAST.CDS.2724

10. 3, 5-Bisphosphate Nucleotidase (BPNT), EC 3.1.3.7, 3.1.3.97
   H2O + adenosine 3,5-bismonophosphate(4-) -> AMP + phosphate  (cytosol)
   Genes: Aeromonas_bestiarum_S9_bc9__testmultiplegenomes.RAST.CDS.2157 or Aeromonas_bestiarum_S9_bc9__testmultiplegenomes.RAST.CDS.4514 or Aeromonas_bestiarum_S9_bc9__testmultiplegenomes.RAST.CDS.3107

11. CMP nucleosidase (CMPN), EC 3.2.2.10
   CMP + H2O -> cytosine + alpha-D-Ribose 5-phosphate  (cytosol)
   Genes: Aeromonas_bestiarum_S9_bc9__testmultiplegenomes.RAST.CDS.2470

12. Cytidine hydrolase (CYTDH), EC 3.2.2.3, 3.2.2.8
   Cytidine + H2O -> cytosine + D-ribose  (cytosol)
   Genes: Aeromonas_bestiarum_S9_bc9__testmultiplegenomes.RAST.CDS.2095

13. ATPcytidine 5-Phosphotransferase (CYTDK1), EC 2.7.1.213, 2.7.1.48
   ATP + Cytidine -> ADP + CMP + H+  (cytosol)
   Genes: Aeromonas_bestiarum_S9_bc9__testmultiplegenomes.RAST.CDS.1387

14. cytidine kinase (GTP) (CYTDK2), EC 2.7.1.213, 2.7.1.48
   Cytidine + GTP -> CMP + GDP + H+  (cytosol)
   Genes: Aeromonas_bestiarum_S9_bc9__testmultiplegenomes.RAST.CDS.1387

15. Cytidylate Kinase (CMP) (CYTK1), EC 2.7.4.14, 2.7.4.25
   ATP + CMP <-> ADP + CDP  (cytosol)
   Genes: Aeromonas_bestiarum_S9_bc9__testmultiplegenomes.RAST.CDS.1708

16. Nucleoside-Diphosphate Kinase (ATP:CDP) (NDPK3), EC 2.7.4.6
   ATP + CDP <-> ADP + CTP  (cytosol)
   Genes: Aeromonas_bestiarum_S9_bc9__testmultiplegenomes.RAST.CDS.1764

17. dCTP deaminase (DCTPD2), EC 3.5.4.13
   CTP + H2O + H+ -> Ammonium + UTP  (cytosol)
   Genes: Aeromonas_bestiarum_S9_bc9__testmultiplegenomes.RAST.CDS.1386

18. CTP Synthase (NH3) (CTPS1), EC 6.3.4.2
   ATP + Ammonium + UTP -> ADP + CTP + 2 H+ + phosphate  (cytosol)
   Genes: Aeromonas_bestiarum_S9_bc9__testmultiplegenomes.RAST.CDS.2846

19. Nucleoside triphosphate pyrophosphorylase (ctp) (NTPP4), EC 3.6.1.65, 3.6.1.8, 3.6.1.9
   CTP + H2O -> CMP + H+ + Diphosphate  (cytosol)
   Genes: Aeromonas_bestiarum_S9_bc9__testmultiplegenomes.RAST.CDS.2847

20. ribonucleoside-triphosphate reductase (CTP) (RNTR3), EC 1.17.4.2
   CTP + Reduced thioredoxin -> dCTP + H2O + Oxidized thioredoxin  (cytosol)
   Genes: Aeromonas_bestiarum_S9_bc9__testmultiplegenomes.RAST.CDS.2392

21. dCTP deaminase (DCTPD), EC 3.5.4.13
   dCTP + H2O + H+ -> dUTP + Ammonium  (cytosol)
   Genes: Aeromonas_bestiarum_S9_bc9__testmultiplegenomes.RAST.CDS.1386

22. Nucleoside-Diphosphate Kinase (ATP:dUDP) (NDPK6), EC 2.7.4.6
   ATP + dUDP <-> ADP + dUTP  (cytosol)
   Genes: Aeromonas_bestiarum_S9_bc9__testmultiplegenomes.RAST.CDS.1764

23. Nucleoside-Diphosphate Kinase (ATP:dCDP) (NDPK7), EC 2.7.4.6
   ATP + dCDP <-> ADP + dCTP  (cytosol)
   Genes: Aeromonas_bestiarum_S9_bc9__testmultiplegenomes.RAST.CDS.1764

24. UTPcytidine 5-phosphotransferase (CYTDK4)
   Cytidine + UTP -> CMP + H+ + UDP  (cytosol)
   Genes: Aeromonas_bestiarum_S9_bc9__testmultiplegenomes.RAST.CDS.1387

25. Nucleoside-Diphosphate Kinase (ATP:UDP) (NDPK2), EC 2.7.4.6
   ATP + UDP <-> ADP + UTP  (cytosol)
   Genes: Aeromonas_bestiarum_S9_bc9__testmultiplegenomes.RAST.CDS.1764

26. Nucleoside triphosphate pyrophosphorylase (utp) (NTPP8), EC 3.6.1.8, 3.6.1.9
   H2O + UTP -> H+ + Diphosphate + UMP  (cytosol)
   Genes: Aeromonas_bestiarum_S9_bc9__testmultiplegenomes.RAST.CDS.2847

27. UMP Kinase (UMPK), EC 2.7.4.14, 2.7.4.22, 2.7.4.4
   ATP + UMP <-> ADP + UDP  (cytosol)
   Genes: Aeromonas_bestiarum_S9_bc9__testmultiplegenomes.RAST.CDS.2445

28. ribonucleoside-triphosphate reductase (UTP) (RNTR4), EC 1.17.4.2
   Reduced thioredoxin + UTP -> dUTP + H2O + Oxidized thioredoxin  (cytosol)
   Genes: Aeromonas_bestiarum_S9_bc9__testmultiplegenomes.RAST.CDS.2392

29. Ribonucleoside-Diphosphate Reductase (CDP) (RNDR3), EC 1.17.4.1
   CDP + Reduced thioredoxin -> dCDP + H2O + Oxidized thioredoxin  (cytosol)
   Genes: Aeromonas_bestiarum_S9_bc9__testmultiplegenomes.RAST.CDS.1279 or Aeromonas_bestiarum_S9_bc9__testmultiplegenomes.RAST.CDS.1280

30. Cytidylate Kinase (dCMP) (CYTK2), EC 2.7.4.13, 2.7.4.14, 2.7.4.25
   ATP + dCMP <-> ADP + dCDP  (cytosol)
   Genes: Aeromonas_bestiarum_S9_bc9__testmultiplegenomes.RAST.CDS.1708

31. ribonucleoside-diphosphate reductase (CDP) (glutaredoxin) (RNDR3b)
   CDP + glutaredoxin (reduced) -> dCDP + glutaredoxin (oxidized) + H2O  (cytosol)
   Genes: Aeromonas_bestiarum_S9_bc9__testmultiplegenomes.RAST.CDS.925

32. Deoxyuridine Kinase (ATP:Deoxyuridine) (DURIK1), EC 2.7.1.145, 2.7.1.21
   ATP + Deoxyuridine -> ADP + dUMP + H+  (cytosol)
   Genes: Aeromonas_bestiarum_S9_bc9__testmultiplegenomes.RAST.CDS.1694

33. Thymidylate Synthase (TMDS), EC 2.1.1.45
   dUMP + 5,10-Methylenetetrahydrofolate -> 7,8-Dihydrofolate + dTMP  (cytosol)
   Genes: Aeromonas_bestiarum_S9_bc9__testmultiplegenomes.RAST.CDS.2996

34. DTMP Kinase (DTMPK), EC 2.7.4.12, 2.7.4.13, 2.7.4.9
   ATP + dTMP -> ADP + dTDP  (cytosol)
   Genes: Aeromonas_bestiarum_S9_bc9__testmultiplegenomes.RAST.CDS.1363

35. Nucleoside-Diphosphate Kinase (ATP:dTDP) (NDPK4), EC 2.7.4.6
   ATP + dTDP <-> ADP + dTTP  (cytosol)
   Genes: Aeromonas_bestiarum_S9_bc9__testmultiplegenomes.RAST.CDS.1764

36. Nucleoside triphosphate pyrophosphorylase (dttp) (NTPP7), EC 3.6.1.19, 3.6.1.9
   dTTP + H2O -> dTMP + H+ + Diphosphate  (cytosol)
   Genes: Aeromonas_bestiarum_S9_bc9__testmultiplegenomes.RAST.CDS.2847

37. ATP:dUMP Phosphotransferase (URIDK3)
   ATP + dUMP <-> ADP + dUDP  (cytosol)
   Genes: Aeromonas_bestiarum_S9_bc9__testmultiplegenomes.RAST.CDS.1363

38. Deoxyuridine Phosphorylase (DURIPP), EC 2.4.2.1, 2.4.2.2, 2.4.2.3
   Deoxyuridine + phosphate <-> 2-Deoxy-D-ribose 1-phosphate + uracil  (cytosol)
   Genes: Aeromonas_bestiarum_S9_bc9__testmultiplegenomes.RAST.CDS.469 or Aeromonas_bestiarum_S9_bc9__testmultiplegenomes.RAST.CDS.4301

39. Gp4G hydrolase (GP4GH)
   P1,P4-Bis(5-guanosyl) tetraphosphate + H2O -> 2 GDP + 2 H+  (cytosol)
   Genes: Aeromonas_bestiarum_S9_bc9__testmultiplegenomes.RAST.CDS.2724

40. guanosine-5-triphosphate,3-diphosphate diphosphatase (GTPDPDP), EC 3.6.1.11, 3.6.1.40
   Guanosine 3-diphosphate 5-triphosphate + H2O -> H+ + phosphate + Guanosine 3,5-bis(diphosphate)  (cytosol)
   Genes: Aeromonas_bestiarum_S9_bc9__testmultiplegenomes.RAST.CDS.3686

41. guanosine-3,5-bis(diphosphate) 3-diphosphatase (PPGPPDP), EC 3.1.7.2
   H2O + Guanosine 3,5-bis(diphosphate) -> GDP + Diphosphate  (cytosol)
   Genes: Aeromonas_bestiarum_S9_bc9__testmultiplegenomes.RAST.CDS.3589

42. Inosine hydrolase (INSH), EC 3.2.2.1, 3.2.2.2, 3.2.2.8
   H2O + Inosine -> Hypoxanthine + D-ribose  (cytosol)
   Genes: Aeromonas_bestiarum_S9_bc9__testmultiplegenomes.RAST.CDS.532

43. hypoxanthine dehydrogenase (HXAND), EC 1.17.1.4
   H2O + Hypoxanthine + NAD+ -> H+ + NADH + Xanthine  (cytosol)
   Genes: Aeromonas_bestiarum_S9_bc9__testmultiplegenomes.RAST.CDS.1443 or Aeromonas_bestiarum_S9_bc9__testmultiplegenomes.RAST.CDS.1441 or Aeromonas_bestiarum_S9_bc9__testmultiplegenomes.RAST.CDS.1442

44. Purine-Nucleoside Phosphorylase (Xanthosine) (PUNP7), EC 2.4.2.-, 2.4.2.1
   phosphate + xanthosine <-> alpha-D-Ribose 1-phosphate + Xanthine  (cytosol)
   Genes: Aeromonas_bestiarum_S9_bc9__testmultiplegenomes.RAST.CDS.469 or Aeromonas_bestiarum_S9_bc9__testmultiplegenomes.RAST.CDS.4301

45. Purine-Nucleoside Phosphorylase (Adenosine) (PUNP1), EC 2.4.2.1
   Adenosine + phosphate <-> Adenine + alpha-D-Ribose 1-phosphate  (cytosol)
   Genes: Aeromonas_bestiarum_S9_bc9__testmultiplegenomes.RAST.CDS.4301 or Aeromonas_bestiarum_S9_bc9__testmultiplegenomes.RAST.CDS.469

46. Nucleoside-Diphosphate Kinase (ATP:GDP) (NDPK1), EC 2.7.4.6
   ATP + GDP <-> ADP + GTP  (cytosol)
   Genes: Aeromonas_bestiarum_S9_bc9__testmultiplegenomes.RAST.CDS.1764

47. Nucleoside-Diphosphate Kinase (ATP:DIDP) (NDPK10), EC 2.7.4.6
   ATP + dIDP <-> ADP + dITP(4-)  (cytosol)
   Genes: Aeromonas_bestiarum_S9_bc9__testmultiplegenomes.RAST.CDS.1764

48. Nucleoside Triphosphate Pyrophosphorylase (dITP) (NTPP10), EC 3.6.1.-, 3.6.1.66
   dITP(4-) + H2O -> 2-deoxyinosine 5-phosphate(2-) + H+ + Diphosphate  (cytosol)
   Genes: Aeromonas_bestiarum_S9_bc9__testmultiplegenomes.RAST.CDS.2821

49. 5-Nucleotidase (dAMP) (NTD6), EC 3.1.3.5, 3.1.3.89
   dAMP(2-) + H2O -> 2-deoxyadenosine + phosphate  (cytosol)
   Genes: (Aeromonas_bestiarum_S9_bc9__testmultiplegenomes.RAST.CDS.322 or Aeromonas_bestiarum_S9_bc9__testmultiplegenomes.RAST.CDS.1099 or Aeromonas_bestiarum_S9_bc9__testmultiplegenomes.RAST.CDS.2655) or Aeromonas_bestiarum_S9_bc9__testmultiplegenomes.RAST.CDS.2840 or (Aeromonas_bestiarum_S9_bc9__testmultiplegenomes.RAST.CDS.649 or Aeromonas_bestiarum_S9_bc9__testmultiplegenomes.RAST.CDS.3686 or Aeromonas_bestiarum_S9_bc9__testmultiplegenomes.RAST.CDS.2840)

50. Deoxyadenosine Deaminase (DADA), EC 3.5.4.4
   2-deoxyadenosine + H2O + H+ -> Deoxyinosine + Ammonium  (cytosol)
   Genes: Aeromonas_bestiarum_S9_bc9__testmultiplegenomes.RAST.CDS.3431 or Aeromonas_bestiarum_S9_bc9__testmultiplegenomes.RAST.CDS.898

51. 5-Nucleotidase (AMP) (NTD7), EC 3.1.3.5
   AMP + H2O -> Adenosine + phosphate  (cytosol)
   Genes: Aeromonas_bestiarum_S9_bc9__testmultiplegenomes.RAST.CDS.897 or Aeromonas_bestiarum_S9_bc9__testmultiplegenomes.RAST.CDS.3109 or Aeromonas_bestiarum_S9_bc9__testmultiplegenomes.RAST.CDS.2840 or (Aeromonas_bestiarum_S9_bc9__testmultiplegenomes.RAST.CDS.2655 or Aeromonas_bestiarum_S9_bc9__testmultiplegenomes.RAST.CDS.322 or Aeromonas_bestiarum_S9_bc9__testmultiplegenomes.RAST.CDS.1099)

52. nucleoside-triphosphatase (GTP) (NTP3), EC 3.6.1.15, 3.6.1.5, 3.6.5.1
   GTP + H2O -> GDP + H+ + phosphate  (cytosol)
   Genes: Aeromonas_bestiarum_S9_bc9__testmultiplegenomes.RAST.CDS.30

53. Nucleoside Triphosphate Pyrophosphorylase (XTP) (NTPP11), EC 3.6.1.-, 3.6.1.66
   H2O + XTP -> H+ + Diphosphate + Xanthosine 5-phosphate  (cytosol)
   Genes: Aeromonas_bestiarum_S9_bc9__testmultiplegenomes.RAST.CDS.2821

54. GMP Synthase (GMPS2), EC 6.3.5.2
   ATP + L-glutamine + H2O + Xanthosine 5-phosphate -> AMP + L-glutamate + GMP + 2 H+ + Diphosphate  (cytosol)
   Genes: Aeromonas_bestiarum_S9_bc9__testmultiplegenomes.RAST.CDS.1594 or Aeromonas_bestiarum_S9_bc9__testmultiplegenomes.RAST.CDS.1594

55. Guanylate Kinase (GMP:ATP) (GK1), EC 2.7.4.8
   ATP + GMP <-> ADP + GDP  (cytosol)
   Genes: Aeromonas_bestiarum_S9_bc9__testmultiplegenomes.RAST.CDS.3587

56. guanylate kinase (GMPdATP) (GK2), EC 2.7.4.8
   dATP + GMP <-> dADP + GDP  (cytosol)
   Genes: Aeromonas_bestiarum_S9_bc9__testmultiplegenomes.RAST.CDS.3587

57. Nucleoside-Diphosphate Kinase (ATP:dADP) (NDPK8), EC 2.7.4.6
   ATP + dADP <-> ADP + dATP  (cytosol)
   Genes: Aeromonas_bestiarum_S9_bc9__testmultiplegenomes.RAST.CDS.1764

58. ATP:AMP Phosphotransferase Ec:2.7.4.11 (r0345)
   ATP + dAMP(2-) <-> ADP + dADP  (cytosol)
   Genes: Aeromonas_bestiarum_S9_bc9__testmultiplegenomes.RAST.CDS.1638

59. GMP Reductase (GMPR), EC 1.7.1.7
   GMP + 2 H+ + NADPH -> IMP + NADP+ + Ammonium  (cytosol)
   Genes: Aeromonas_bestiarum_S9_bc9__testmultiplegenomes.RAST.CDS.256

60. Adenylosuccinate Synthase (ADSS), EC 6.3.4.4
   L-aspartate + GTP + IMP -> N6-(1,2-Dicarboxyethyl)-AMP + GDP + 2 H+ + phosphate  (cytosol)
   Genes: Aeromonas_bestiarum_S9_bc9__testmultiplegenomes.RAST.CDS.367

61. IMP Dehydrogenase (IMPD), EC 1.1.1.205
   H2O + IMP + NAD+ -> H+ + NADH + Xanthosine 5-phosphate  (cytosol)
   Genes: Aeromonas_bestiarum_S9_bc9__testmultiplegenomes.RAST.CDS.1595

62. 5-Nucleotidase (XMP) (NTD10), EC 3.1.3.5
   H2O + Xanthosine 5-phosphate -> phosphate + xanthosine  (cytosol)
   Genes: Aeromonas_bestiarum_S9_bc9__testmultiplegenomes.RAST.CDS.2840 or (Aeromonas_bestiarum_S9_bc9__testmultiplegenomes.RAST.CDS.322 or Aeromonas_bestiarum_S9_bc9__testmultiplegenomes.RAST.CDS.1099 or Aeromonas_bestiarum_S9_bc9__testmultiplegenomes.RAST.CDS.2655) or (Aeromonas_bestiarum_S9_bc9__testmultiplegenomes.RAST.CDS.2840 or Aeromonas_bestiarum_S9_bc9__testmultiplegenomes.RAST.CDS.3686 or Aeromonas_bestiarum_S9_bc9__testmultiplegenomes.RAST.CDS.649)

63. Xanthosine hydrolase (XTSNH), EC 3.2.2.1
   H2O + xanthosine -> D-ribose + Xanthine  (cytosol)
   Genes: Aeromonas_bestiarum_S9_bc9__testmultiplegenomes.RAST.CDS.532

64. 5-Nucleotidase (GMP) (NTD9), EC 3.1.3.5
   GMP + H2O -> Guanosine + phosphate  (cytosol)
   Genes: Aeromonas_bestiarum_S9_bc9__testmultiplegenomes.RAST.CDS.2840 or (Aeromonas_bestiarum_S9_bc9__testmultiplegenomes.RAST.CDS.1099 or Aeromonas_bestiarum_S9_bc9__testmultiplegenomes.RAST.CDS.322 or Aeromonas_bestiarum_S9_bc9__testmultiplegenomes.RAST.CDS.2655) or (Aeromonas_bestiarum_S9_bc9__testmultiplegenomes.RAST.CDS.2840 or Aeromonas_bestiarum_S9_bc9__testmultiplegenomes.RAST.CDS.649 or Aeromonas_bestiarum_S9_bc9__testmultiplegenomes.RAST.CDS.3686)

65. Guanosine ribohydrolase (GNNUC), EC 3.2.2.1, 3.2.2.8
   Guanosine + H2O -> Guanine + D-ribose  (cytosol)
   Genes: Aeromonas_bestiarum_S9_bc9__testmultiplegenomes.RAST.CDS.532

66. guanosine kinase (GSNK), EC 2.7.1.73
   ATP + Guanosine -> ADP + GMP + H+  (cytosol)
   Genes: Aeromonas_bestiarum_S9_bc9__testmultiplegenomes.RAST.CDS.1635

67. Nucleoside triphosphate pyrophosphorylase (atp) (NTPP6), EC 3.6.1.8, 3.6.1.9
   ATP + H2O -> AMP + H+ + Diphosphate  (cytosol)
   Genes: Aeromonas_bestiarum_S9_bc9__testmultiplegenomes.RAST.CDS.2847 or Aeromonas_bestiarum_S9_bc9__testmultiplegenomes.RAST.CDS.1121

68. ATP:pseudouridine 5-phosphotransferase (PURDNPT)
   ATP + Pseudouridine <-> ADP + H+ + Pseudouridine 5-phosphate  (cytosol)
   Genes: Aeromonas_bestiarum_S9_bc9__testmultiplegenomes.RAST.CDS.74

69. Ribonucleoside-Diphosphate Reductase (ADP) (RNDR1), EC 1.17.4.1
   ADP + Reduced thioredoxin -> dADP + H2O + Oxidized thioredoxin  (cytosol)
   Genes: Aeromonas_bestiarum_S9_bc9__testmultiplegenomes.RAST.CDS.1279 or Aeromonas_bestiarum_S9_bc9__testmultiplegenomes.RAST.CDS.1280

70. ribonucleoside-diphosphate reductase (ADP) (glutaredoxin) (RNDR1b)
   ADP + glutaredoxin (reduced) -> dADP + glutaredoxin (oxidized) + H2O  (cytosol)
   Genes: Aeromonas_bestiarum_S9_bc9__testmultiplegenomes.RAST.CDS.925

71. Ribonucleoside-Diphosphate Reductase (GDP) (RNDR2), EC 1.17.4.1
   GDP + Reduced thioredoxin -> dGDP + H2O + Oxidized thioredoxin  (cytosol)
   Genes: (Aeromonas_bestiarum_S9_bc9__testmultiplegenomes.RAST.CDS.3688 or Aeromonas_bestiarum_S9_bc9__testmultiplegenomes.RAST.CDS.1858) or Aeromonas_bestiarum_S9_bc9__testmultiplegenomes.RAST.CDS.1279 or Aeromonas_bestiarum_S9_bc9__testmultiplegenomes.RAST.CDS.1280

72. Deoxyguanylate Kinase (dGMP:ATP) (DGK1), EC 2.7.4.12, 2.7.4.13, 2.7.4.8
   ATP + dGMP <-> ADP + dGDP  (cytosol)
   Genes: Aeromonas_bestiarum_S9_bc9__testmultiplegenomes.RAST.CDS.3587

73. Nucleoside-Diphosphate Kinase (ATP:dGDP) (NDPK5), EC 2.7.4.6
   ATP + dGDP <-> ADP + dGTP  (cytosol)
   Genes: Aeromonas_bestiarum_S9_bc9__testmultiplegenomes.RAST.CDS.1764

74. Nucleoside triphosphate pyrophosphorylase (dgtp) (NTPP1), EC 3.6.1.-, 3.6.1.19, 3.6.1.9
   dGTP + H2O -> dGMP + H+ + Diphosphate  (cytosol)
   Genes: Aeromonas_bestiarum_S9_bc9__testmultiplegenomes.RAST.CDS.2847

75. 5-Nucleotidase (dGMP) (NTD8), EC 3.1.3.5, 3.1.3.89
   dGMP + H2O -> Deoxyguanosine + phosphate  (cytosol)
   Genes: (Aeromonas_bestiarum_S9_bc9__testmultiplegenomes.RAST.CDS.3686 or Aeromonas_bestiarum_S9_bc9__testmultiplegenomes.RAST.CDS.649 or Aeromonas_bestiarum_S9_bc9__testmultiplegenomes.RAST.CDS.2840) or Aeromonas_bestiarum_S9_bc9__testmultiplegenomes.RAST.CDS.2840 or (Aeromonas_bestiarum_S9_bc9__testmultiplegenomes.RAST.CDS.2655 or Aeromonas_bestiarum_S9_bc9__testmultiplegenomes.RAST.CDS.1099 or Aeromonas_bestiarum_S9_bc9__testmultiplegenomes.RAST.CDS.322)

76. Nucleoside triphosphate tripolyhydrolase (NTPTP1), EC 3.1.5.1
   dGTP + H2O -> Deoxyguanosine + triphosphate(5-)  (cytosol)
   Genes: Aeromonas_bestiarum_S9_bc9__testmultiplegenomes.RAST.CDS.2760

77. adenylate kinase (Inorganic triphosphate) (ADK2), EC 2.7.4.3
   AMP + triphosphate(5-) <-> ADP + Diphosphate  (cytosol)
   Genes: Aeromonas_bestiarum_S9_bc9__testmultiplegenomes.RAST.CDS.1638

78. Ribonucleoside-Diphosphate Reductase (UDP) (RNDR4), EC 1.17.4.1
   Reduced thioredoxin + UDP -> dUDP + H2O + Oxidized thioredoxin  (cytosol)
   Genes: Aeromonas_bestiarum_S9_bc9__testmultiplegenomes.RAST.CDS.1279 or Aeromonas_bestiarum_S9_bc9__testmultiplegenomes.RAST.CDS.1280

79. ribonucleoside-diphosphate reductase (UDP) (glutaredoxin) (RNDR4b)
   glutaredoxin (reduced) + UDP -> dUDP + glutaredoxin (oxidized) + H2O  (cytosol)
   Genes: Aeromonas_bestiarum_S9_bc9__testmultiplegenomes.RAST.CDS.925

80. ribonucleoside-triphosphate reductase (ATP) (RNTR1), EC 1.17.4.2
   ATP + Reduced thioredoxin -> dATP + H2O + Oxidized thioredoxin  (cytosol)
   Genes: Aeromonas_bestiarum_S9_bc9__testmultiplegenomes.RAST.CDS.2392

81. ribonucleoside-triphosphate reductase (GTP) (RNTR2), EC 1.17.4.2
   GTP + Reduced thioredoxin -> dGTP + H2O + Oxidized thioredoxin  (cytosol)
   Genes: Aeromonas_bestiarum_S9_bc9__testmultiplegenomes.RAST.CDS.2392

82. Sulfate Adenylyltransferase (SADT), EC 2.7.7.4
   ATP + H+ + sulfate -> 5-adenylyl sulfate(2-) + Diphosphate  (cytosol)
   Genes: Aeromonas_bestiarum_S9_bc9__testmultiplegenomes.RAST.CDS.4406 or Aeromonas_bestiarum_S9_bc9__testmultiplegenomes.RAST.CDS.4407

83. Adenylyl-Sulfate Kinase (ADSK), EC 2.7.1.25
   5-adenylyl sulfate(2-) + ATP -> ADP + H+ + Phosphoadenosine phosphosulfate  (cytosol)
   Genes: Aeromonas_bestiarum_S9_bc9__testmultiplegenomes.RAST.CDS.4408

84. Thymidine Kinase (ATP:Thymidine) (TMDK1), EC 2.7.1.145, 2.7.1.21
   ATP + Thymidine -> ADP + dTMP + H+  (cytosol)
   Genes: Aeromonas_bestiarum_S9_bc9__testmultiplegenomes.RAST.CDS.1694

85. Uridine hydrolase (URIH), EC 3.2.2.3
   H2O + Uridine -> D-ribose + uracil  (cytosol)
   Genes: Aeromonas_bestiarum_S9_bc9__testmultiplegenomes.RAST.CDS.2095

86. ITPcytidine 5-phosphotransferase (CYTDK3)
   Cytidine + ITP(3-) -> CMP + H+ + IDP(3-)  (cytosol)
   Genes: Aeromonas_bestiarum_S9_bc9__testmultiplegenomes.RAST.CDS.1387

87. Nucleoside-Diphosphate Kinase (ATP:IDP) (NDPK9), EC 2.7.4.6
   ATP + IDP(3-) <-> ADP + ITP(3-)  (cytosol)
   Genes: Aeromonas_bestiarum_S9_bc9__testmultiplegenomes.RAST.CDS.1764

88. Nucleoside Triphosphate Pyrophosphorylase (ITP) (NTPP9), EC 3.6.1.-, 3.6.1.8, 3.6.1.9
   H2O + ITP(3-) -> H+ + IMP + Diphosphate  (cytosol)
   Genes: Aeromonas_bestiarum_S9_bc9__testmultiplegenomes.RAST.CDS.2821

Genes: Aeromonas_bestiarum_S9_bc9__testmultiplegenomes.RAST.CDS.3132, Aeromonas_bestiarum_S9_bc9__testmultiplegenomes.RAST.CDS.1638, Aeromonas_bestiarum_S9_bc9__testmultiplegenomes.RAST.CDS.1208, Aeromonas_bestiarum_S9_bc9__testmultiplegenomes.RAST.CDS.3229, Aeromonas_bestiarum_S9_bc9__testmultiplegenomes.RAST.CDS.4223, Aeromonas_bestiarum_S9_bc9__testmultiplegenomes.RAST.CDS.4408, Aeromonas_bestiarum_S9_bc9__testmultiplegenomes.RAST.CDS.367, Aeromonas_bestiarum_S9_bc9__testmultiplegenomes.RAST.CDS.2724, Aeromonas_bestiarum_S9_bc9__testmultiplegenomes.RAST.CDS.2157, Aeromonas_bestiarum_S9_bc9__testmultiplegenomes.RAST.CDS.4514, Aeromonas_bestiarum_S9_bc9__testmultiplegenomes.RAST.CDS.3107, Aeromonas_bestiarum_S9_bc9__testmultiplegenomes.RAST.CDS.2470, Aeromonas_bestiarum_S9_bc9__testmultiplegenomes.RAST.CDS.2846, Aeromonas_bestiarum_S9_bc9__testmultiplegenomes.RAST.CDS.2095, Aeromonas_bestiarum_S9_bc9__testmultiplegenomes.RAST.CDS.1387, Aeromonas_bestiarum_S9_bc9__testmultiplegenomes.RAST.CDS.1708, Aeromonas_bestiarum_S9_bc9__testmultiplegenomes.RAST.CDS.3431, Aeromonas_bestiarum_S9_bc9__testmultiplegenomes.RAST.CDS.898, Aeromonas_bestiarum_S9_bc9__testmultiplegenomes.RAST.CDS.1386, Aeromonas_bestiarum_S9_bc9__testmultiplegenomes.RAST.CDS.3587, Aeromonas_bestiarum_S9_bc9__testmultiplegenomes.RAST.CDS.1363, Aeromonas_bestiarum_S9_bc9__testmultiplegenomes.RAST.CDS.1694, Aeromonas_bestiarum_S9_bc9__testmultiplegenomes.RAST.CDS.469, Aeromonas_bestiarum_S9_bc9__testmultiplegenomes.RAST.CDS.4301, Aeromonas_bestiarum_S9_bc9__testmultiplegenomes.RAST.CDS.256, Aeromonas_bestiarum_S9_bc9__testmultiplegenomes.RAST.CDS.1594, Aeromonas_bestiarum_S9_bc9__testmultiplegenomes.RAST.CDS.532, Aeromonas_bestiarum_S9_bc9__testmultiplegenomes.RAST.CDS.1635, Aeromonas_bestiarum_S9_bc9__testmultiplegenomes.RAST.CDS.3686, Aeromonas_bestiarum_S9_bc9__testmultiplegenomes.RAST.CDS.1443, Aeromonas_bestiarum_S9_bc9__testmultiplegenomes.RAST.CDS.1441, Aeromonas_bestiarum_S9_bc9__testmultiplegenomes.RAST.CDS.1442, Aeromonas_bestiarum_S9_bc9__testmultiplegenomes.RAST.CDS.1595, Aeromonas_bestiarum_S9_bc9__testmultiplegenomes.RAST.CDS.1764, Aeromonas_bestiarum_S9_bc9__testmultiplegenomes.RAST.CDS.2840, Aeromonas_bestiarum_S9_bc9__testmultiplegenomes.RAST.CDS.322, Aeromonas_bestiarum_S9_bc9__testmultiplegenomes.RAST.CDS.1099, Aeromonas_bestiarum_S9_bc9__testmultiplegenomes.RAST.CDS.2655, Aeromonas_bestiarum_S9_bc9__testmultiplegenomes.RAST.CDS.649, Aeromonas_bestiarum_S9_bc9__testmultiplegenomes.RAST.CDS.897, Aeromonas_bestiarum_S9_bc9__testmultiplegenomes.RAST.CDS.3109, Aeromonas_bestiarum_S9_bc9__testmultiplegenomes.RAST.CDS.30, Aeromonas_bestiarum_S9_bc9__testmultiplegenomes.RAST.CDS.2847, Aeromonas_bestiarum_S9_bc9__testmultiplegenomes.RAST.CDS.2821, Aeromonas_bestiarum_S9_bc9__testmultiplegenomes.RAST.CDS.1121, Aeromonas_bestiarum_S9_bc9__testmultiplegenomes.RAST.CDS.2760, Aeromonas_bestiarum_S9_bc9__testmultiplegenomes.RAST.CDS.4225, Aeromonas_bestiarum_S9_bc9__testmultiplegenomes.RAST.CDS.3589, Aeromonas_bestiarum_S9_bc9__testmultiplegenomes.RAST.CDS.74, Aeromonas_bestiarum_S9_bc9__testmultiplegenomes.RAST.CDS.1279, Aeromonas_bestiarum_S9_bc9__testmultiplegenomes.RAST.CDS.1280, Aeromonas_bestiarum_S9_bc9__testmultiplegenomes.RAST.CDS.925, Aeromonas_bestiarum_S9_bc9__testmultiplegenomes.RAST.CDS.3688, Aeromonas_bestiarum_S9_bc9__testmultiplegenomes.RAST.CDS.1858, Aeromonas_bestiarum_S9_bc9__testmultiplegenomes.RAST.CDS.2392, Aeromonas_bestiarum_S9_bc9__testmultiplegenomes.RAST.CDS.4406, Aeromonas_bestiarum_S9_bc9__testmultiplegenomes.RAST.CDS.4407, Aeromonas_bestiarum_S9_bc9__testmultiplegenomes.RAST.CDS.2996, Aeromonas_bestiarum_S9_bc9__testmultiplegenomes.RAST.CDS.2445